Lipoprotein biosynthesis (diacylglyceryl transfer) in Pseudodesulfovibrio mercurii

Class: Protein modification. Proteins placed by automatic annotation (unreviewed entries).

Member: phosphatidylglycerol--prolipoprotein diacylglyceryl transferase (EC 2.5.1.145). Genes: lgt (DND132_3019, F0JJX3)
  L-cysteinyl-[prolipoprotein] + a 1,2-diacyl-sn-glycero-3-phospho-(1'-sn-glycerol) = an S-1,2-diacyl-sn-glyceryl-L-cysteinyl-[prolipoprotein] + sn-glycerol 1-phosphate + H(+) [RHEA:56712]
